S-adenosyl-L-methionine biosynthesis in Microbacterium oxydans

Class: Amino-acid biosynthesis. Proteins placed by automatic annotation (unreviewed entries).

Sub-pathway: S-adenosyl-L-methionine from L-methionine
Step 1 of 1: methionine adenosyltransferase (EC 2.5.1.6). Genes: metK (RS83_02984, A0A0F0L5F9)
  L-methionine + ATP + H2O = S-adenosyl-L-methionine + phosphate + diphosphate [RHEA:21080]
